UDP-N-acetyl-alpha-D-glucosamine biosynthesis in Luteimonas granuli

Class: Nucleotide-sugar biosynthesis. Proteins placed by automatic annotation (unreviewed entries).

Sub-pathway: UDP-N-acetyl-alpha-D-glucosamine from N-acetyl-alpha-D-glucosamine 1-phosphate
Step 1 of 1: UDP-N-acetylglucosamine diphosphorylase (EC 2.7.7.23); glucosamine-1-phosphate N-acetyltransferase (EC 2.3.1.157). Genes: glmU (FPZ22_05915, A0A518N7H7)
  N-acetyl-alpha-D-glucosamine 1-phosphate + UTP + H(+) = UDP-N-acetyl-alpha-D-glucosamine + diphosphate [RHEA:13509]
  alpha-D-glucosamine 1-phosphate + acetyl-CoA = N-acetyl-alpha-D-glucosamine 1-phosphate + CoA + H(+) [RHEA:13725]
